AGORA2 Haemophilus influenzae Hi375: Glycolysis/gluconeogenesis
Organism: Haemophilus influenzae Hi375
22 reactions and 18 genes.
Reactions are grouped by the subsystem they have in other AGORA2 strains.

1. Acetyl Coenzyme A Synthetase, EC 6.2.1.1
   Acetate + ATP + Coenzyme A -> Acetyl-CoA + AMP + Diphosphate  (cytoplasm)

2. pyruvate dehydrogenase (dihydrolipoamide) reversible, EC 2.3.1.12
   S-Acetyldihydrolipoamide + Coenzyme A <-> Acetyl-CoA + dihydrolipoamide  (cytoplasm)
   Genes: Haemophilus_influenzae_Hi375__.RAST.CDS.1176

3. pyruvate dehydrogenase (dihydrolipoamide dehydrogenase), EC 1.8.1.4
   dihydrolipoamide + Nicotinamide adenine dinucleotide -> proton + lipoamide + Nicotinamide adenine dinucleotide - reduced  (cytoplasm)
   Genes: Haemophilus_influenzae_Hi375__.RAST.CDS.1175 or Haemophilus_influenzae_Hi375__.RAST.CDS.1175

4. Enolase, EC 4.2.1.11
   D-Glycerate 2-phosphate <-> Water + Phosphoenolpyruvate  (cytoplasm)
   Genes: Haemophilus_influenzae_Hi375__.RAST.CDS.60

5. Pyruvate Kinase, EC 2.7.1.40
   ADP + proton + Phosphoenolpyruvate -> ATP + Pyruvate  (cytoplasm)
   Genes: Haemophilus_influenzae_Hi375__.RAST.CDS.1518

6. L-Lactate Dehydrogenase, EC 1.1.1.27
   L-lactate + Nicotinamide adenine dinucleotide <-> proton + Nicotinamide adenine dinucleotide - reduced + Pyruvate  (cytoplasm)
   Genes: Haemophilus_influenzae_Hi375__.RAST.CDS.1072

7. fructose-1-phosphate kinase, EC 2.7.1.56
   ATP + D-Fructose 1-phosphate -> ADP + D-Fructose 1,6-bisphosphate + proton  (cytoplasm)
   Genes: unknown gene and Haemophilus_influenzae_Hi375__.RAST.CDS.547

8. Fructose-Bisphosphate Aldolase, EC 4.1.2.13
   D-Fructose 1,6-bisphosphate <-> Dihydroxyacetone phosphate + Glyceraldehyde 3-phosphate  (cytoplasm)
   Genes: Haemophilus_influenzae_Hi375__.RAST.CDS.473

9. Triose-Phosphate Isomerase, EC 5.3.1.1
   Dihydroxyacetone phosphate <-> Glyceraldehyde 3-phosphate  (cytoplasm)
   Genes: Haemophilus_influenzae_Hi375__.RAST.CDS.339

10. Glyceraldehyde-3-Phosphate Dehydrogenase, EC 1.2.1.12, 1.2.1.59
   Glyceraldehyde 3-phosphate + Nicotinamide adenine dinucleotide + hydrogenphosphate <-> 3-Phospho-D-glyceroyl phosphate + proton + Nicotinamide adenine dinucleotide - reduced  (cytoplasm)
   Genes: Haemophilus_influenzae_Hi375__.RAST.CDS.1066

11. Phosphoglycerate Kinase, EC 2.7.2.3
   3-Phospho-D-glycerate + ATP <-> 3-Phospho-D-glyceroyl phosphate + ADP  (cytoplasm)
   Genes: Haemophilus_influenzae_Hi375__.RAST.CDS.472

12. Fructose-Bisphosphatase, EC 3.1.3.11
   D-Fructose 1,6-bisphosphate + Water -> D-Fructose 6-phosphate + hydrogenphosphate  (cytoplasm)
   Genes: Haemophilus_influenzae_Hi375__.RAST.CDS.350 or Haemophilus_influenzae_Hi375__.RAST.CDS.1596

13. beta-D-Glucose 6-phosphate ketol-isomerase, EC 5.3.1.9
   beta-D-glucose 6-phosphate <-> D-Fructose 6-phosphate  (cytoplasm)
   Genes: Haemophilus_influenzae_Hi375__.RAST.CDS.1521

14. Phosphofructokinase, EC 2.7.1.11
   ATP + D-Fructose 6-phosphate -> ADP + D-Fructose 1,6-bisphosphate + proton  (cytoplasm)
   Genes: Haemophilus_influenzae_Hi375__.RAST.CDS.12

15. Glucose-6-Phosphate Isomerase, EC 5.3.1.9
   D-Glucose 6-phosphate <-> D-Fructose 6-phosphate  (cytoplasm)
   Genes: Haemophilus_influenzae_Hi375__.RAST.CDS.1521

16. aldose 1-epimerase (glucose), reversible, EC 5.1.3.3
   beta D-glucose <-> D-glucose  (cytoplasm)
   Genes: Haemophilus_influenzae_Hi375__.RAST.CDS.1441 or Haemophilus_influenzae_Hi375__.RAST.CDS.170

17. Hexokinase (D-Glucose:ATP), EC 2.7.1.1, 2.7.1.2
   ATP + D-glucose -> ADP + D-Glucose 6-phosphate + proton  (cytoplasm)

18. alpha-D-Glucose 6-phosphate ketol-isomerase, EC 5.3.1.9
   D-Glucose 6-phosphate <-> beta-D-glucose 6-phosphate  (cytoplasm)
   Genes: Haemophilus_influenzae_Hi375__.RAST.CDS.1521

19. Phosphoglucomutase, EC 5.4.2.2, 5.4.2.5, 5.4.2.8
   D-Glucose 1-phosphate <-> D-Glucose 6-phosphate  (cytoplasm)

20. glucose-1-phosphate adenylyltransferase, EC 2.7.7.27
   ATP + D-Glucose 1-phosphate + proton -> ADP alpha-D-glucoside(2-) + Diphosphate  (cytoplasm)
   Genes: Haemophilus_influenzae_Hi375__.RAST.CDS.1291 and unknown gene

21. Phosphofructokinase, EC 2.7.1.11
   ATP + D-Tagatose 6-phosphate -> ADP + proton + D-Tagatose 1,6-biphosphate  (cytoplasm)
   Genes: (Haemophilus_influenzae_Hi375__.RAST.CDS.547 and unknown gene) or Haemophilus_influenzae_Hi375__.RAST.CDS.12

22. Phosphoglycerate Mutase, EC 5.4.2.1, 5.4.2.11, 5.4.2.12
   D-Glycerate 2-phosphate <-> 3-Phospho-D-glycerate  (cytoplasm)
   Genes: Haemophilus_influenzae_Hi375__.RAST.CDS.234

Genes: Haemophilus_influenzae_Hi375__.RAST.CDS.60, Haemophilus_influenzae_Hi375__.RAST.CDS.473, Haemophilus_influenzae_Hi375__.RAST.CDS.350, Haemophilus_influenzae_Hi375__.RAST.CDS.1596, Haemophilus_influenzae_Hi375__.RAST.CDS.547, Haemophilus_influenzae_Hi375__.RAST.CDS.1521, Haemophilus_influenzae_Hi375__.RAST.CDS.1441, Haemophilus_influenzae_Hi375__.RAST.CDS.170, Haemophilus_influenzae_Hi375__.RAST.CDS.1066, Haemophilus_influenzae_Hi375__.RAST.CDS.1291, Haemophilus_influenzae_Hi375__.RAST.CDS.1072, Haemophilus_influenzae_Hi375__.RAST.CDS.1176, Haemophilus_influenzae_Hi375__.RAST.CDS.1175, Haemophilus_influenzae_Hi375__.RAST.CDS.12, Haemophilus_influenzae_Hi375__.RAST.CDS.472, Haemophilus_influenzae_Hi375__.RAST.CDS.234, Haemophilus_influenzae_Hi375__.RAST.CDS.1518, Haemophilus_influenzae_Hi375__.RAST.CDS.339